# Cytoskeleton organisation > microfilament network > actin-membrane compartment interaction > NET-type actin-membrane nexus protein families > actin-binding protein (NET3)

Organism: Lolium perenne
Source: MapMan bin assignment (PLAZA 5.0)

Genes assigned to this bin (1):
- V3.Lp_chr2_0G2514

Identifier: 20.2.5.1.3
Parent bin: Cytoskeleton organisation > microfilament network > actin-membrane compartment interaction > NET-type actin-membrane nexus protein families
